A KEGG organism pathway
Organism: Olivibacter sp. LS-1 (Prokaryotes > Bacteria > Bacteroidota > Olivibacter)
Projected from a reference pathway through KEGG orthologs, so not all of it need apply to this organism.

[Reactions]
UDP-N-acetyl-alpha-D-glucosamine => UDP-N-acetyl-3-(1-carboxyvinyl)-D-glucosamine. Phosphoenolpyruvate + UDP-N-acetyl-alpha-D-glucosamine <=> UDP-N-acetyl-3-(1-carboxyvinyl)-D-glucosamine + Orthophosphate (R00660, EC 2.5.1.7). Catalysed by UDP-N-acetylglucosamine 1-carboxyvinyltransferase: murA (FKG96_12055).
UDP-N-acetyl-3-(1-carboxyvinyl)-D-glucosamine => UDP-N-acetylmuramate. UDP-N-acetylmuramate + NAD+ <=> UDP-N-acetyl-3-(1-carboxyvinyl)-D-glucosamine + NADH + H+ (R03191, EC 1.3.1.98). Catalysed by UDP-N-acetylmuramate dehydrogenase: murB (FKG96_05440).
UDP-N-acetylmuramate => UDP-N-acetylmuramoyl-L-alanine. ATP + UDP-N-acetylmuramate + L-Alanine <=> ADP + Orthophosphate + UDP-N-acetylmuramoyl-L-alanine (R03193, EC 6.3.2.8). Catalysed by UDP-N-acetylmuramate--alanine ligase: FKG96_24215.
UDP-N-acetylmuramoyl-L-alanine => UDP-N-acetylmuramoyl-L-alanyl-D-glutamate. ATP + UDP-N-acetylmuramoyl-L-alanine + D-Glutamate <=> ADP + Orthophosphate + UDP-N-acetylmuramoyl-L-alanyl-D-glutamate (R02783, EC 6.3.2.9). Catalysed by UDP-N-acetylmuramoylalanine--D-glutamate ligase: murD (FKG96_24230).
UDP-N-acetylmuramoyl-L-alanyl-gamma-D-glutamyl-L-lysine + D-Alanyl-D-alanine => UDPMurNAc(oyl-L-Ala-D-gamma-Glu-L-Lys-D-Ala-D-Ala). ATP + UDP-N-acetylmuramoyl-L-alanyl-gamma-D-glutamyl-L-lysine + D-Alanyl-D-alanine <=> ADP + Orthophosphate + UDPMurNAc(oyl-L-Ala-D-gamma-Glu-L-Lys-D-Ala-D-Ala) (R04573, EC 6.3.2.10). Catalysed by Alr-MurF fusion protein: FKG96_21150; UDP-N-acetylmuramoyl-tripeptide--D-alanyl-D-alanine ligase: FKG96_03705.
UDPMurNAc(oyl-L-Ala-D-gamma-Glu-L-Lys-D-Ala-D-Ala) + di-trans,poly-cis-Undecaprenyl phosphate => MurAc(oyl-L-Ala-D-gamma-Glu-L-Lys-D-Ala-D-Ala)-diphospho-undecaprenol. UDPMurNAc(oyl-L-Ala-D-gamma-Glu-L-Lys-D-Ala-D-Ala) + di-trans,poly-cis-Undecaprenyl phosphate <=> UMP + MurAc(oyl-L-Ala-D-gamma-Glu-L-Lys-D-Ala-D-Ala)-diphospho-undecaprenol (R05629, EC 2.7.8.13). Catalysed by phospho-N-acetylmuramoyl-pentapeptide-transferase: FKG96_24235.
MurAc(oyl-L-Ala-D-gamma-Glu-L-Lys-D-Ala-D-Ala)-diphospho-undecaprenol => Undecaprenyl-diphospho-N-acetylmuramoyl-(N-acetylglucosamine)-L-alanyl-gamma-D-glutamyl-L-lysyl-D-alanyl-D-alanine. MurAc(oyl-L-Ala-D-gamma-Glu-L-Lys-D-Ala-D-Ala)-diphospho-undecaprenol + UDP-N-acetyl-alpha-D-glucosamine <=> Undecaprenyl-diphospho-N-acetylmuramoyl-(N-acetylglucosamine)-L-alanyl-gamma-D-glutamyl-L-lysyl-D-alanyl-D-alanine + UDP (R05662, EC 2.4.1.227). Catalysed by UDP-N-acetylglucosamine--N-acetylmuramyl-(pentapeptide) pyrophosphoryl-undecaprenol N-acetylglucosamine transferase: murG (FKG96_24220).
UDP-N-acetylmuramoyl-L-alanyl-D-glutamate => UDP-N-acetylmuramoyl-L-alanyl-gamma-D-glutamyl-meso-2,6-diaminopimelate. ATP + UDP-N-acetylmuramoyl-L-alanyl-D-glutamate + meso-2,6-Diaminoheptanedioate <=> ADP + Orthophosphate + UDP-N-acetylmuramoyl-L-alanyl-gamma-D-glutamyl-meso-2,6-diaminopimelate (R02788, EC 6.3.2.13). Catalysed by UDP-N-acetylmuramoyl-L-alanyl-D-glutamate--2,6-diaminopimelate ligase: FKG96_24240.
UDP-N-acetylmuramoyl-L-alanyl-gamma-D-glutamyl-meso-2,6-diaminopimelate + D-Alanyl-D-alanine => UDP-N-acetylmuramoyl-L-alanyl-D-glutamyl-6-carboxy-L-lysyl-D-alanyl-D-alanine. ATP + UDP-N-acetylmuramoyl-L-alanyl-gamma-D-glutamyl-meso-2,6-diaminopimelate + D-Alanyl-D-alanine <=> ADP + Orthophosphate + UDP-N-acetylmuramoyl-L-alanyl-D-glutamyl-6-carboxy-L-lysyl-D-alanyl-D-alanine (R04617, EC 6.3.2.10). Catalysed by Alr-MurF fusion protein: FKG96_21150; UDP-N-acetylmuramoyl-tripeptide--D-alanyl-D-alanine ligase: FKG96_03705.
UDP-N-acetylmuramoyl-L-alanyl-D-glutamyl-6-carboxy-L-lysyl-D-alanyl-D-alanine + di-trans,poly-cis-Undecaprenyl phosphate => Undecaprenyl-diphospho-N-acetylmuramoyl-L-alanyl-D-glutamyl-meso-2,6-diaminopimeloyl-D-alanyl-D-alanine. UDP-N-acetylmuramoyl-L-alanyl-D-glutamyl-6-carboxy-L-lysyl-D-alanyl-D-alanine + di-trans,poly-cis-Undecaprenyl phosphate <=> UMP + Undecaprenyl-diphospho-N-acetylmuramoyl-L-alanyl-D-glutamyl-meso-2,6-diaminopimeloyl-D-alanyl-D-alanine (R05630, EC 2.7.8.13). Catalysed by phospho-N-acetylmuramoyl-pentapeptide-transferase: FKG96_24235.
Undecaprenyl-diphospho-N-acetylmuramoyl-L-alanyl-D-glutamyl-meso-2,6-diaminopimeloyl-D-alanyl-D-alanine => Undecaprenyl-diphospho-N-acetylmuramoyl-(N-acetylglucosamine)-L-alanyl-D-glutamyl-meso-2,6-diaminopimeloyl-D-alanyl-D-alanine. Undecaprenyl-diphospho-N-acetylmuramoyl-L-alanyl-D-glutamyl-meso-2,6-diaminopimeloyl-D-alanyl-D-alanine + UDP-N-acetyl-alpha-D-glucosamine <=> Undecaprenyl-diphospho-N-acetylmuramoyl-(N-acetylglucosamine)-L-alanyl-D-glutamyl-meso-2,6-diaminopimeloyl-D-alanyl-D-alanine + UDP (R05032, EC 2.4.1.227). Catalysed by UDP-N-acetylglucosamine--N-acetylmuramyl-(pentapeptide) pyrophosphoryl-undecaprenol N-acetylglucosamine transferase: murG.
UDP-N-acetyl-3-(1-carboxyvinyl)-D-glucosamine => UDP-N-acetylmuramate. UDP-N-acetylmuramate + NADP+ <=> UDP-N-acetyl-3-(1-carboxyvinyl)-D-glucosamine + NADPH + H+ (R03192, EC 1.3.1.98). Catalysed by UDP-N-acetylmuramate dehydrogenase: murB.
D-Alanine <=> D-Alanyl-D-alanine. ATP + 2 D-Alanine <=> ADP + Orthophosphate + D-Alanyl-D-alanine (R01150, EC 6.3.2.4). Catalysed by D-alanine-D-alanine ligase: FKG96_13170.
di-trans,poly-cis-Undecaprenol => di-trans,poly-cis-Undecaprenyl phosphate. ATP + di-trans,poly-cis-Undecaprenol <=> ADP + di-trans,poly-cis-Undecaprenyl phosphate (R05626, EC 2.7.1.66). Catalysed by undecaprenol kinase: FKG96_24145.
trans,trans-Farnesyl diphosphate => di-trans,poly-cis-Undecaprenyl diphosphate. trans,trans-Farnesyl diphosphate + 8 Isopentenyl diphosphate <=> di-trans,poly-cis-Undecaprenyl diphosphate + 8 Diphosphate (R06447, EC 2.5.1.31). Catalysed by undecaprenyl diphosphate synthase: FKG96_23580.
di-trans,poly-cis-Undecaprenyl diphosphate => di-trans,poly-cis-Undecaprenyl phosphate. di-trans,poly-cis-Undecaprenyl diphosphate + H2O <=> di-trans,poly-cis-Undecaprenyl phosphate + Orthophosphate (R05627, EC 3.6.1.27). Catalysed by undecaprenyl-diphosphatase: FKG96_26235; undecaprenyl-diphosphatase: FKG96_09185.

[Other genes on the map]
mtgA (FKG96_08485): monofunctional biosynthetic peptidoglycan transglycosylase [K03814; EC 2.4.99.28]
FKG96_13375: penicillin-binding protein [K05366; EC 2.4.99.28, 3.4.16.4]
FKG96_23765: penicillin-binding protein [K05366; EC 2.4.99.28, 3.4.16.4]
pbpC (FKG96_17730): penicillin-binding protein 1C [K05367; EC 2.4.99.28]
FKG96_24225: cell division protein FtsW [K03588; EC 2.4.99.28]
rodA (FKG96_08880): rod shape-determining protein RodA [K05837; EC 2.4.99.28]
mrdA (FKG96_08885): penicillin-binding protein 2 [K05515; EC 3.4.16.4]
FKG96_24245: PASTA domain-containing protein [K03587; EC 3.4.16.4]
dacB (FKG96_02315): D-alanyl-D-alanine carboxypeptidase/D-alanyl-D-alanine-endopeptidase [K07259; EC 3.4.16.4, 3.4.21.-]

[Compounds on the reference map, across all species]
UDP-N-acetyl-alpha-D-glucosamine; D-Alanine; trans,trans-Farnesyl diphosphate; UDP-N-acetylmuramoyl-L-alanyl-D-glutamate; D-Alanyl-D-alanine; UDP-N-acetylmuramate; UDP-N-acetylmuramoyl-L-alanine; di-trans,poly-cis-Undecaprenyl diphosphate; UDP-N-acetyl-3-(1-carboxyvinyl)-D-glucosamine; UDPMurNAc(oyl-L-Ala-D-gamma-Glu-L-Lys-D-Ala-D-Ala); MurAc(oyl-L-Ala-D-gamma-Glu-L-Lys-D-Ala-D-Ala)-diphospho-undecaprenol; UDP-N-acetylmuramoyl-L-alanyl-gamma-D-glutamyl-meso-2,6-diaminopimelate; UDP-N-acetylmuramoyl-L-alanyl-D-glutamyl-6-carboxy-L-lysyl-D-alanyl-D-alanine; UDP-N-acetylmuramoyl-L-alanyl-gamma-D-glutamyl-L-lysine; Undecaprenyl-diphospho-N-acetylmuramoyl-(N-acetylglucosamine)-L-alanyl-gamma-D-glutamyl-L-lysyl-D-alanyl-D-alanine; Undecaprenyl-diphospho-N-acetylmuramoyl-(N-acetylglucosamine)-L-alanyl-D-isoglutaminyl-L-lysyl-D-alanyl-D-alanine; Undecaprenyl-diphospho-N-acetylmuramoyl-(N-acetylglucosamine)-L-alanyl-D-isoglutaminyl-L-lysyl-(glycyl)5-D-alanyl-D-alanine; Crosslinked peptidoglycan; Undecaprenyl-diphospho-N-acetylmuramoyl-L-alanyl-D-glutamyl-meso-2,6-diaminopimeloyl-D-alanyl-D-alanine; Undecaprenyl-diphospho-N-acetylmuramoyl-(N-acetylglucosamine)-L-alanyl-D-glutamyl-meso-2,6-diaminopimeloyl-D-alanyl-D-alanine; Undecaprenyl-diphospho-N-acetylmuramoyl-(N-acetylglucosamine)-L-alanyl-D-isoglutaminyl-L-lysyl-(glycyl)-D-alanyl-D-alanine; Undecaprenyl-diphospho-N-acetylmuramoyl-(N-acetylglucosamine)-L-alanyl-D-isoglutaminyl-L-lysyl-(glycyl)3-D-alanyl-D-alanine; Undecaprenyl-diphospho-N-acetylmuramoyl-(N-acetylglucosamine)-L-alanyl-gamma-D-glutamyl-L-lysyl-(L-alanyl-L-alanyl)-D-alanyl-D-alanine; Undecaprenyl-diphospho-N-acetylmuramoyl-(N-acetylglucosamine)-L-alanyl-gamma-D-glutamyl-L-lysyl-(L-alanyl)-D-alanyl-D-alanine; di-trans,poly-cis-Undecaprenyl phosphate; di-trans,poly-cis-Undecaprenol; UDP-N-acetyl-alpha-D-muramoyl-L-alanyl-L-glutamate

The pathway described above: Peptidoglycan biosynthesis - Olivibacter sp. LS-1
KEGG pathway oli00550
Class: Metabolism > Glycan biosynthesis and metabolism

Peptidoglycan is a macromolecule made of long aminosugar strands cross-linked by short peptides. It forms the cell wall in bacteria surrounding the cytoplasmic membrane. The glycan strands are typically comprised of repeating N-acetylglucosamine (GlcNAc) and N-acetylmuramic acid (MurNAc) disaccharides. Each MurNAc is linked to a peptide of three to five amino acid residues. Disaccharide subunits are first assembled on the cytoplasmic side of the bacterial membrane on a polyisoprenoid anchor (lipid I and II). Polymerization of disaccharide subunits by transglycosylases and cross-linking of glycan strands by transpeptidases occur on the other side of the membrane. Bacterial cell wall biosynthesis inhibitors form a major class of antibiotics.

[Related pathways]
D-Amino acid metabolism; Amino sugar and nucleotide sugar metabolism; Terpenoid backbone biosynthesis
